Organism: Natrinema gari JCM 14663. Proteins placed by automatic annotation (unreviewed entries).

Sub-pathway: sn-glycerol 3-phosphate from glycerol
Step 1 of 1: glycerol kinase (EC 2.7.1.30). Genes: glpK (C486_05599, L9Z831)
  glycerol + ATP = sn-glycerol 3-phosphate + ADP + H(+) [RHEA:21644]

Sub-pathway: glycerone phosphate from sn-glycerol 3-phosphate (anaerobic route)
Step 1 of 1: glycerol-3-phosphate dehydrogenase (EC 1.1.5.3). Genes: C486_05604 (L9Z904)
  a quinone + sn-glycerol 3-phosphate = dihydroxyacetone phosphate + a quinol [RHEA:18977]

Pathway: glycerol degradation via glycerol kinase pathway (polyol metabolism) in Natrinema gari JCM 14663.
